Pathway: Other glycan degradation - Rhizobium gallicum bv. gallicum
KEGG pathway rga00511
Organism: Rhizobium gallicum bv. gallicum (Prokaryotes > Bacteria > Alphaproteobacteria > Rhizobium)
The steps and any description are KEGG's general ones. This genome's genes are matched to them by orthology.
Class: Metabolism > Glycan biosynthesis and metabolism

Genes
- lacZ (RGR602_CH03615): beta-D-galactosidase [K01190; EC 3.2.1.23]
- RGR602_PC01718: beta-N-acetylhexosaminidase protein [K12373; EC 3.2.1.52]
- RGR602_PC00722: alpha-mannosidase protein [K01191; EC 3.2.1.24]
- RGR602_CH03915: glycoside hydrolase family 2 protein [K01192; EC 3.2.1.25]
- RGR602_CH02251: glycoside hydrolase family 2 protein [K01192; EC 3.2.1.25]
- RGR602_CH00502: glycoside hydrolase family 2 protein [K01192; EC 3.2.1.25]
- RGR602_PB00297: glycoside hydrolase family 2 protein [K01192; EC 3.2.1.25]
- RGR602_PC02353: alpha-L-fucosidase protein [K01206; EC 3.2.1.51]
